Gut microbiome atlas model msp_1987: Pyrimidine metabolism
Organism: unclassified Muribaculaceae (metagenomic species pangenome msp_1987)
46 reactions.
The model file names no subsystems; reactions are grouped by the subsystem or pathway that their identifiers have in BiGG, VMH, KEGG or MetaCyc, so a group may be only a fragment of its pathway.

1. rxn00107, EC 2.7.4.6
   ATP + 2'-Deoxy-5-hydroxymethylcytidine-5'-diphosphate <=> ADP + 2'-Deoxy-5-hydroxymethylcytidine-5'-triphosphate  (cytosol)

2. ATP:nucleoside-diphosphate phosphatransferase (rxn00117), EC 2.7.4.6
   ATP + UDP <=> ADP + UTP  (cytosol)

3. UTP:cytidine 5'-phosphotransferase (rxn00368), EC 2.7.1.48
   UTP + Cytidine => UDP + CMP  (cytosol)

4. UTP:ammonia ligase(ADP-forming) (rxn00410), EC 6.3.4.2
   ATP + NH3 + UTP <=> ADP + Phosphate + CTP + 2 H+  (cytosol)

5. CTP pyrophosphohydrolase (rxn00367), EC 3.6.1.8
   H2O + CTP => PPi + CMP  (cytosol)

6. ATP:nucleoside-diphosphate phosphatransferase (rxn00409), EC 2.7.4.6
   ATP + CDP <=> ADP + CTP  (cytosol)

7. UTP:ammonia ligase(ADP-forming) (rxn00412), EC 6.3.4.2
   H2O + ATP + L-Glutamine + UTP => ADP + Phosphate + L-Glutamate + CTP + 2 H+  (cytosol)

8. Uridine triphosphate pyrophosphohydrolase (rxn00463), EC 3.6.1.8, 3.6.1.19
   H2O + UTP => PPi + UMP  (cytosol)

9. ATP:nucleoside-phosphate phosphotransferase (rxn00119), EC 2.7.4.4, 2.7.4.14, 2.7.4.22, 2.7.4.-
   ATP + UMP <=> ADP + UDP  (cytosol)

10. Uridine 5'-monophosphate phosphohydrolase (rxn00708), EC 3.1.3.5, 3.1.3.5
   H2O + UMP => Phosphate + H+ + Uridine  (cytosol)

11. ATP:uridine 5'-phosphotransferase (rxn00709), EC 2.7.1.48
   ATP + Uridine => ADP + UMP  (cytosol)

12. UTP:uridine 5'-phosphotransferase (rxn00712), EC 2.7.1.48
   UTP + Uridine => UDP + UMP  (cytosol)

13. GTP:uridine 5'-phosphotransferase (rxn00713), EC 2.7.1.48
   GTP + Uridine => GDP + UMP  (cytosol)

14. ITP:uridine 5'-phosphotransferase (rxn00715), EC 2.7.1.48
   ITP + Uridine => IDP + UMP  (cytosol)

15. Uridine:orthophosphate ribosyltransferase (rxn01366), EC 2.4.2.2, 2.4.2.3
   Phosphate + H+ + Uridine <=> Uracil + Ribose 1-phosphate  (cytosol)

16. deoxyuridine:orthophosphate 2-deoxy-D-ribosyltransferase (rxn01799), EC 2.4.2.1, 2.4.2.4, 2.4.2.23, 2.4.2.2
   Phosphate + H+ + Deoxyuridine <=> Uracil + deoxyribose-1-phosphate  (cytosol)

17. dGTP:uridine 5'-phosphotransferase (rxn01370), EC 2.7.1.48
   dGTP + Uridine => UMP + dGDP  (cytosol)

18. dUTP:uridine 5'-phosphotransferase (rxn01679), EC 2.7.1.48
   Uridine + dUTP => UMP + dUDP  (cytosol)

19. ATP:nucleoside-diphosphate phosphatransferase (rxn01678), EC 2.7.4.6
   ATP + dUDP <=> ADP + dUTP  (cytosol)

20. dUTP nucleotidohydrolase (rxn01519), EC 3.6.1.19, 3.6.1.23
   H2O + dUTP => PPi + dUMP  (cytosol)

21. 5'-nucleotidase (dUMP) (rxn01521), EC 3.1.3.5, 3.1.3.5
   H2O + dUMP => Phosphate + H+ + Deoxyuridine  (cytosol)

22. ATP:deoxyuridine 5'-phosphotransferase (rxn01518), EC 2.7.1.21
   ATP + Deoxyuridine => ADP + dUMP  (cytosol)

23. dUTP:cytidine 5'-phosphotransferase (rxn01706), EC 2.7.1.48
   dUTP + Cytidine => CMP + dUDP  (cytosol)

24. Ribonucleotide reductase: UTP (rxn05236), EC 1.17.4.2
   UTP + trdrd => H2O + dUTP + trdox  (cytosol)

25. UDPglucose pyrophosphohydrolase (rxn00212), EC 3.6.1.8, 3.6.1.9, 3.6.1.45
   H2O + UDP-glucose => Glucose-1-phosphate + UMP  (cytosol)

26. Cytidine-5'-monophosphate phosphoribo(deoxyribo)hydrolase (rxn00362), EC 3.2.2.10
   H2O + CMP <=> ribose-5-phosphate + Cytosine  (cytosol)

27. Cytidine-5'-monophosphate phosphohydrolase (rxn00363), EC 3.1.3.5, 3.1.3.5
   H2O + CMP => Phosphate + H+ + Cytidine  (cytosol)

28. ATP:cytidine 5'-phosphotransferase (rxn00365), EC 2.7.1.48
   ATP + Cytidine => ADP + CMP  (cytosol)

29. GTP:cytidine 5'-phosphotransferase (rxn00369), EC 2.7.1.48
   GTP + Cytidine => GDP + CMP  (cytosol)

30. ITP:cytidine 5'-phosphotransferase (rxn00707), EC 2.7.1.48
   ITP + Cytidine => CMP + IDP  (cytosol)

31. Cytidine aminohydrolase (rxn01368), EC 3.5.4.5
   H2O + H+ + Cytidine => NH3 + Uridine  (cytosol)

32. dGTP:cytidine 5'-phosphotransferase (rxn01510), EC 2.7.1.48
   dGTP + Cytidine => CMP + dGDP  (cytosol)

33. ATP:CMP phosphotransferase (rxn00364), EC 2.7.4.14
   ATP + CMP <=> ADP + CDP  (cytosol)

34. Carbon-dioxide:L-glutamine amido-ligase (ADP-forming, (rxn00414), EC 6.3.5.5
   H2O + 2 ATP + L-Glutamine + H2CO3 => 2 ADP + Phosphate + L-Glutamate + H+ + Carbamoylphosphate  (cytosol)

35. Carbamoyl-phosphate:L-aspartate carbamoyltransferase (rxn01018), EC 2.1.3.2
   L-Aspartate + Carbamoylphosphate => Phosphate + 2 H+ + N-Carbamoyl-L-aspartate  (cytosol)

36. (S)-Dihydroorotate amidohydrolase (rxn01465), EC 3.5.2.3
   H2O + S-Dihydroorotate <=> H+ + N-Carbamoyl-L-aspartate  (cytosol)

37. (S)-Dihydroorotate:(acceptor) oxidoreductase (rxn01361), EC 1.3.1.14, 1.3.99.11, 1.3.3.2
   NADH + H+ + Orotate => NAD + S-Dihydroorotate  (cytosol)

38. Orotidine-5'-phosphate:pyrophosphate phosphoribosyltransferase (rxn01362), EC 2.4.2.10
   PRPP + Orotate => PPi + Orotidylic acid  (cytosol)

39. ATP:dTMP phosphotransferase (rxn01513), EC 2.7.4.12, 2.7.4.9
   ATP + dTMP <=> ADP + dTDP  (cytosol)

40. Deoxycytidine aminohydrolase (rxn01800), EC 3.5.4.14, 3.5.4.5
   H2O + H+ + Deoxycytidine => NH3 + Deoxyuridine  (cytosol)

41. 2',3'-Cyclic UMP 3'-nucleotidohydrolase (rxn02522), EC 3.1.4.16
   H2O + 2',3'-Cyclic UMP => 3'-UMP  (cytosol)

42. Uridine 3'-monophosphate phosphohydrolase (rxn01367), EC 3.1.3.6
   H2O + 3'-UMP => Phosphate + H+ + Uridine  (cytosol)

43. 2',3'-Cyclic CMP 3'-nucleotidohydrolase (rxn02762), EC 3.1.4.16
   H2O + 2',3'-Cyclic CMP => 3'-CMP  (cytosol)

44. Cytidine 3'-phosphate phosphohydrolase (rxn01704), EC 3.1.3.6
   H2O + 3'-CMP => Phosphate + H+ + Cytidine  (cytosol)

45. TRDR (rxn05289), EC 1.6.4.5, 1.8.1.9
   NADP + trdrd => NADPH + H+ + trdox  (cytosol)

46. 2'-Deoxyuridine 5'-diphosphate:oxidized-thioredoxin (rxn06075), EC 1.17.4.1
   UDP + trdrd => H2O + dUDP + trdox  (cytosol)